Glutathione metabolism - Endozoicomonas euniceicola
KEGG pathway eei00480
Organism: Endozoicomonas euniceicola (Prokaryotes > Bacteria > other Gammaproteobacteria > Endozoicomonas)
Genes are placed on KEGG's reference pathway by orthology. The organism may not use every step.
Class: Metabolism > Metabolism of other amino acids

Glutathione biosynthesis, glutamate => glutathione (module M00118, complete in this genome)
1. L-Glutamate => gamma-L-Glutamyl-L-cysteine. ATP + L-Glutamate + L-Cysteine <=> ADP + Orthophosphate + gamma-L-Glutamyl-L-cysteine (R00894, EC 6.3.2.2). Catalysed by glutamate---cysteine ligase: gshA (NX720_08930).
2. gamma-L-Glutamyl-L-cysteine => Glutathione. ATP + gamma-L-Glutamyl-L-cysteine + Glycine <=> ADP + Orthophosphate + Glutathione (R00497, EC 6.3.2.3). Catalysed by glutathione synthase: NX720_07720, gshB (NX720_08495).

Further reactions
5-Oxoproline => L-Glutamate. ATP + 5-Oxoproline + 2 H2O <=> ADP + Orthophosphate + L-Glutamate (R00251, EC 3.5.2.9). Catalysed by 5-oxoprolinase (ATP-hydrolysing) subunit A: NX720_13820.
NADPH + Glutathione disulfide => NADP+ + Glutathione. 2 Glutathione + NADP+ <=> Glutathione disulfide + NADPH + H+ (R00115, EC 1.8.1.7). Catalysed by glutathione reductase (NADPH): gorA (NX720_09445).
Glutathione => Glutathione disulfide. Hydrogen peroxide + 2 Glutathione <=> Glutathione disulfide + 2 H2O (R00274, EC 1.11.1.9). Catalysed by glutathione peroxidase: NX720_10075.
Glutathione => Cys-Gly + L-Glutamate. Glutathione + H2O <=> Cys-Gly + L-Glutamate (R00494, EC 3.4.19.13). Catalysed by gamma-glutamyltranspeptidase / glutathione hydrolase: ggt (NX720_18590).
Cys-Gly => Glycine + L-Cysteine. Cys-Gly + H2O <=> L-Cysteine + Glycine (R00899, EC 3.4.11.1, 3.4.11.2). Catalysed by leucyl aminopeptidase: NX720_01340; aminopeptidase N: pepN (NX720_02015).
Glutathione + L-Amino acid => (5-L-Glutamyl)-L-amino acid + Cys-Gly. Glutathione + L-Amino acid <=> Cys-Gly + (5-L-Glutamyl)-L-amino acid (R01262, EC 2.3.2.2). Catalysed by gamma-glutamyltranspeptidase / glutathione hydrolase: ggt.
RX + Glutathione => R-S-Glutathione. RX + Glutathione <=> Halide + R-S-Glutathione (R03522, EC 2.5.1.18). Catalysed by glutathione S-transferase: NX720_15550, NX720_17495, NX720_07870.
R-S-Glutathione => R-S-Cysteinylglycine + L-Glutamate. R-S-Glutathione + H2O <=> R-S-Cysteinylglycine + L-Glutamate (R03916, EC 2.3.2.2). Catalysed by gamma-glutamyltranspeptidase / glutathione hydrolase: ggt.
R-S-Cysteinylglycine => S-Substituted L-cysteine + Glycine. R-S-Cysteinylglycine + H2O <=> S-Substituted L-cysteine + Glycine (R04951, EC 3.4.11.1, 3.4.11.2). Catalysed by leucyl aminopeptidase: NX720_01340; aminopeptidase N: pepN.
Glutathione => Glutathione disulfide. 2 Glutathione + ROOH <=> Glutathione disulfide + H2O + ROH (R12578, EC 1.11.1.27). Catalysed by glutaredoxin/glutathione-dependent peroxiredoxin: NX720_02700.
NADP+ => NADPH. Isocitrate + NADP+ <=> 2-Oxoglutarate + CO2 + NADPH + H+ (R00267, EC 1.1.1.42). Catalysed by isocitrate dehydrogenase: icd (NX720_20165), NX720_23660.
Putrescine => Spermidine. S-Adenosylmethioninamine + Putrescine <=> 5'-Methylthioadenosine + Spermidine (R01920, EC 2.5.1.16). Catalysed by spermidine synthase: speE (NX720_10705).
Cadaverine => Aminopropylcadaverine. S-Adenosylmethioninamine + Cadaverine <=> 5'-Methylthioadenosine + Aminopropylcadaverine (R08359, EC 2.5.1.16). Catalysed by spermidine synthase: speE.

Modules complete in this genome
Glutathione biosynthesis, glutamate => glutathione (M00118)
